Organism: Macrococcus bovicus. Proteins placed by automatic annotation (unreviewed entries).

Sub-pathway: D-ribulose 5-phosphate from D-glucose 6-phosphate (oxidative stage)
Step 1 of 3: glucose-6-phosphate dehydrogenase (NADP(+)) (EC 1.1.1.49); glucose-6-phosphate dehydrogenase [NAD(P)(+)] (EC 1.1.1.363). Genes: zwf (ERX55_00930, A0A4R6C2K4)
  D-glucose 6-phosphate + NADP(+) = 6-phospho-D-glucono-1,5-lactone + NADPH + H(+) [RHEA:15841]
Step 3 of 3: phosphogluconate dehydrogenase (NADP(+)-dependent, decarboxylating) (EC 1.1.1.44). Genes: gndA (ERX55_00945, A0A4R6C2V3)
  6-phospho-D-gluconate + NADP(+) = D-ribulose 5-phosphate + CO2 + NADPH [RHEA:10116]

Not placed at a step:
Member: transketolase (EC 2.2.1.1). Genes: tkt (ERX55_00155, A0A4R6C241)
  D-sedoheptulose 7-phosphate + D-glyceraldehyde 3-phosphate = aldehydo-D-ribose 5-phosphate + D-xylulose 5-phosphate [RHEA:10508]
Member: 1-deoxy-D-xylulose-5-phosphate synthase (EC 2.2.1.7). Genes: dxs (ERX55_01005, A0A4R6C2C6)
  D-glyceraldehyde 3-phosphate + pyruvate + H(+) = 1-deoxy-D-xylulose 5-phosphate + CO2 [RHEA:12605]

Pathway: pentose phosphate pathway (carbohydrate degradation) in Macrococcus bovicus.
